gibberellin inactivation I (2β-hydroxylation)

Organism: Zea mays
Source: CornCyc table of 20230103 (computationally predicted pathway/genome database)

Identifier: PWY-102
Synonyms: gibberellin 2β-hydroxylation
Pathway class: Gibberellin Degradation; Gibberellin Inactivation; Metabolic Clusters
Evidence in the reference record: experimental
References: PMID 10200325

Summary (from the reference record of this pathway):
General information: At the time of this review, over 130 fully characterized gibberellins (starting with GA1 [PMID 5638147]) have been identified in more than a hundred vascular plant species, seven bacteria and seven fungi [PMID 11986764]. Of these gibberellins only a few have biological activity. Many of the GAs identified early in the history of the discovery of these hormones are the ones which possess the highest biological activity. These include GA1, GA3, GA4, GA5, GA6 and GA7. GA1 is the most active GA for stem elongation in Zea mays and Pisum sativum, while GA4 is the most active GA in Cucurbitaceae and in Arabidopsis thaliana. GA3 (gibberellic acid), on the other hand, has been identified in more than 40 plants and is the major GA in the fungus Gibberella fujikuroi. GA3 is used commercially to promote seed germination, stem elongation and fruit growth. In Lolium, GA5 and GA6 have been shown to enhance flowering, whilst GA1 and GA4 enhanced stem elongation [PMID 12475622]. Gibberellins are diterpenes which, in higher plants, are synthesized in the plastids from glyceraldehyde-3-phosphate and pyruvate via the isopentenyl diphosphate (IPP). They all have either 19 or 20 carbon units grouped into either four or five ring systems (see C20 skeleton and C19 skeleton, respectively). The fifth ring is a lactone ring. GAs containing a tetracyclic ent-gibberellane structure (C20 skeleton) are called C20-GAs, whereas GAs containing a pentacyclic 20-nor-ent-gibberellane structure (C19 skeleton) are called C19-GAs. C20-GAs do not usually have biological activity but can be metabolized to active C19-GAs (note that not all C19-GAs are bioactive). Gibberellins are believed to be synthesized in young tissues of the shoot and also the developing seed. It is uncertain whether young root tissues also produce gibberellins. There is also some evidence that leaves may be the source of some biosynthesis. Active gibberellins show many physiological effects, each depending on the type of gibberellin present as well as the species of plant. Some of the physiological processes stimulated by gibberellins are: i) stimulation of stem elongation by stimulating cell division and elongation, ii) stimulation of bolting/flowering in response to long days, iii) interruption of seed dormancy in plants requiring stratification or light to induce germination, iv) stimulation of enzyme production (α-amylases) in germinating cereal grains for mobilization of seed reserves, v) induction of maleness in dioecious flowers (sex expression), vi) parthenocarpic (seedless) fruit development, and vii) delay of senescence in leaves and citrus fruits. Certain commercial chemicals which are used to stunt growth do so in part because they block the synthesis of gibberellins. Some of these chemicals are phosphon D, amo-1618, cycocel, ancymidol and paclobutrazol (more inhibitors of GA biosynthesis can be found in ). During active growth, the plant will maintain gibberellin homeostasis by metabolizing most gibberellins by rapid hydroxylation to inactive conjugates. Active gibberellin A3 is degraded much slower which helps to explain the symptoms observed in the disease bakanae caused by the rice pathogen Gibberella fujikuroi. This pathogen produces large amounts of GA3 which it secretes. Inactive conjugates might be stored or translocated via the phloem and xylem before their release (activation) at the proper time and in the proper tissue. This pathway and its enzymes: The irreversible deactivation of GAs is achieved by 2β-hydroxylation of the active form. This reaction is performed by dioxygenases known as gibberellin 2-oxidases (GA 2-oxidases) which are essential for effective regulation of GA concentration in planta. In some tissues such as the cotyledons and the testae of some developing seeds, 2β-hydroxylation is pushed further to form a ketone, hence giving rise to compounds known as 'GA-catabolites'. These catabolites appear as dicarboxylic acids with an open lactone ring. It has however been postulated that this open form might be artefactual and the result of the analytical procedure. Study of recombinant GA 2-oxidases expressed in E.coli showed that ketone formation is relatively inefficient and only occurs when the enzymes is present at high concentrations. Deactivation of gibberellins by 2β-hydroxylation is not observed in Gibberella fujikuroi.

Reaction steps:
1. gibberellin A4 + 2-oxoglutarate + dioxygen => gibberellin A34 + succinate + CO2 (EC 1.14.11; RXN-6550)
   enzyme: GA4 2β-hydroxylase, encoded by Zm00001eb131180, Zm00001eb282550, Zm00001eb283020, Zm00001eb412670
2. gibberellin A34 + 2-oxoglutarate + dioxygen => H+ + gibberellin A34-catabolite + succinate + CO2 + H2O (EC 1.14.11; RXN-292)
   no enzyme is linked to this step in the database
3. gibberellin A9 + 2-oxoglutarate + dioxygen => gibberellin A51 + succinate + CO2 (EC 1.14.11; RXN-171)
   enzyme: gibberellin A9,2-oxoglutarate:oxygen oxidoreductase, encoded by Zm00001eb131180, Zm00001eb282550, Zm00001eb412670
4. gibberellin A51 + 2-oxoglutarate + dioxygen => H+ + gibberellin A51-catabolite + succinate + CO2 + H2O (EC 1.14.11; RXN-172)
   no enzyme is linked to this step in the database
5. gibberellin A20 + 2-oxoglutarate + dioxygen => gibberellin A29 + succinate + CO2 (EC 1.14.11; RXN-113)
   enzyme: gibberellin A20,2-oxoglutarate:oxygen oxidoreductase, encoded by Zm00001eb120250, Zm00001eb131180, Zm00001eb152710, Zm00001eb282550, Zm00001eb283860, Zm00001eb295720, Zm00001eb338340, Zm00001eb370660, Zm00001eb412670
6. gibberellin A29 + 2-oxoglutarate + dioxygen => H+ + gibberellin A29-catabolite + succinate + CO2 + H2O (EC 1.14.11; RXN-114)
   no enzyme is linked to this step in the database
7. gibberellin A1 + 2-oxoglutarate + dioxygen => gibberellin A8 + succinate + CO2 (EC 1.14.11.13; RXN-115)
   enzyme: gibberellin 2-oxidase, encoded by Zm00001eb077080, Zm00001eb120250, Zm00001eb131180, Zm00001eb152710, Zm00001eb247830, Zm00001eb269370, Zm00001eb282550, Zm00001eb283860, Zm00001eb295720, Zm00001eb338340, Zm00001eb370660, Zm00001eb412670
8. gibberellin A8 + 2-oxoglutarate + dioxygen => H+ + gibberellin A8-catabolite + succinate + CO2 + H2O (EC 1.14.11; RXN-118)
   no enzyme is linked to this step in the database
9. 2 H+ + gibberellin A44 (closed lactone form) + 2-oxoglutarate + dioxygen => gibberellin A98 + succinate + CO2 (EC 1.14.11; RXN-886)
   no enzyme is linked to this step in the database
10. gibberellin A53 + 2-oxoglutarate + dioxygen => gibberellin A97 + succinate + CO2 (EC 1.14.11; RXN-991)
   enzyme: gibberellin A53,2-oxoglutarate:oxygen oxidoreductase, encoded by Zm00001eb077080, Zm00001eb247830, Zm00001eb269370, Zm00001eb298190
11. gibberellin A12 + 2-oxoglutarate + dioxygen => gibberellin A110 + succinate + CO2 (EC 1.14.11; RXN-947)
   enzyme: gibberellin A12,2-oxoglutarate:oxygen oxidoreductase, encoded by Zm00001eb077080, Zm00001eb247830, Zm00001eb269370, Zm00001eb298190

Genes (14): Zm00001eb131180, Zm00001eb282550, ga3ox2, Zm00001eb412670, Zm00001eb120250, Zm00001eb152710, Zm00001eb283860, Zm00001eb295720, Zm00001eb338340, Zm00001eb370660, Zm00001eb077080, Zm00001eb247830, Zm00001eb269370, Zm00001eb298190
